NAD metabolism in Enterococcus cecorum DSM 20682
Subsystem of AGORA2 Enterococcus cecorum DSM 20682, a genome-scale metabolic model of Enterococcus cecorum DSM 20682, version 2.01. It holds 12 reactions and 10 genes.

1. NAD Kinase, EC 2.7.1.23
   ATP + NAD+ → ADP + H+ + NADP+  (cytosol)
   Genes: g.29600.CDS.1835

2. NAD kinase (dTTP), EC 2.7.1.23
   dTTP + NAD+ → dTDP + H+ + NADP+  (cytosol)
   Genes: g.29600.CDS.1835

3. nicotinamide-nucleotide adenylyltransferase, EC 2.7.7.1, 2.7.7.18
   ATP + H+ + NMN → NAD+ + Diphosphate  (cytosol)
   Genes: g.29600.CDS.2260

4. NMN phosphatase, EC 3.1.3.2
   ADP + H+ + NMN → ATP + N-Ribosylnicotinamide  (cytosol)
   Genes: g.29600.CDS.2139

5. Purine-Nucleoside Phosphorylase, EC 2.4.2.-, 2.4.2.1
   phosphate + N-Ribosylnicotinamide ⇌ H+ + Nicotinamide + alpha-D-Ribose 1-phosphate  (cytosol)
   Genes: g.29600.CDS.997 or g.29600.CDS.769

6. nicotinamidase, EC 3.5.1.19
   H2O + Nicotinamide → Nicotinate + Ammonium  (cytosol)
   Genes: g.29600.CDS.665

7. NAPRTase, EC 2.4.2.11
   H+ + Nicotinate + 5-Phospho-alpha-D-ribose 1-diphosphate → Nicotinate D-ribonucleotide + Diphosphate  (cytosol)
   Genes: g.29600.CDS.1518

8. Nicotinate-Nucleotide Adenylyltransferase, EC 2.7.7.1, 2.7.7.18
   ATP + H+ + Nicotinate D-ribonucleotide → Deamino-NAD+ + Diphosphate  (cytosol)
   Genes: 1121864.4.2233_4.peg

9. NAD synthase (nh3), EC 6.3.1.5, 6.3.5.1
   ATP + Deamino-NAD+ + Ammonium → AMP + H+ + NAD+ + Diphosphate  (cytosol)
   Genes: 1121864.4.1604.peg

10. Nicotinate-nucleotide dimethylbenzimidazole phosphoribosyltransferase, EC 2.4.2.21
   5,6-Dimethylbenzimidazole + Nicotinate D-ribonucleotide → N1-(5-Phospho-alpha-D-ribosyl)-5,6-dimethylbenzimidazole + H+ + Nicotinate  (cytosol)

11. nucleotide phosphatase, EC 2.4.2.1
   H+ + Nicotinate + alpha-D-Ribose 1-phosphate ⇌ Nicotinate D-ribonucleoside + phosphate  (cytosol)
   Genes: g.29600.CDS.997 or g.29600.CDS.769

12. Nicotinate D-Ribonucleotide Phosphohydrolase, EC 3.1.3.-, 3.1.3.5
   H2O + Nicotinate D-ribonucleotide → Nicotinate D-ribonucleoside + phosphate  (cytosol)
   Genes: g.29600.CDS.270

Genes: g.29600.CDS.1835, 1121864.4.1604.peg, g.29600.CDS.1518, g.29600.CDS.2260, g.29600.CDS.2139, g.29600.CDS.665, 1121864.4.2233_4.peg, g.29600.CDS.997, g.29600.CDS.769, g.29600.CDS.270